Organism: Mus musculus (translated from human by orthology)
Evidence: text mining, prediction, high-throughput screens or automatic expansion of pathway diagrams; not curated as such by hand

Text-mined or predicted regulation:
E2f2 (Transcription factor E2F2) induces transcription of [this gene product] [GEREDB; PMID 12612083]
Kat7 (Histone acetyltransferase KAT7) induces transcription of [this gene product] [ExTRI; PMID 15507644]
Sp1 induces transcription of [this gene product] [ENCODE-proximal, ExTRI; PMID 21879882]
Transcription factors without a cited paper, each regulates transcription of [this gene product]: Cebpa, Ctcf, E2f4, Ets1, Fos, Foxa1, Gata3, Hnf4a, Stat1, Tfap2c [PAZAR, DoRothEA confidence D]; Glyr1, Irf3, Snapc4, Tgif2 [ReMap, DoRothEA confidence D]

Target: Orc2
Identifier: Q60862
Protein name: Origin recognition complex subunit 2